Chorismate biosynthesis in Barnesiella viscericola DSM 18177

Class: Metabolic intermediate biosynthesis. Proteins placed by automatic annotation (unreviewed entries).

Sub-pathway: chorismate from D-erythrose 4-phosphate and phosphoenolpyruvate
Step 3 of 7: 3-dehydroquinate dehydratase (EC 4.2.1.10). Genes: aroQ (BARVI_07175, W0ETY5)
  3-dehydroquinate = 3-dehydroshikimate + H2O [RHEA:21096]
Step 5 of 7: shikimate kinase (EC 2.7.1.71). Genes: aroK (BARVI_06635, W0ESG6)
  shikimate + ATP = 3-phosphoshikimate + ADP + H(+) [RHEA:13121]
Step 6 of 7: 3-phosphoshikimate 1-carboxyvinyltransferase (EC 2.5.1.19). Genes: aroA (BARVI_09595, W0EUS1)
  3-phosphoshikimate + phosphoenolpyruvate = 5-O-(1-carboxyvinyl)-3-phosphoshikimate + phosphate [RHEA:21256]
Step 7 of 7: chorismate synthase (EC 4.2.3.5). Genes: aroC (BARVI_05350, W0ESY6)
  5-O-(1-carboxyvinyl)-3-phosphoshikimate = chorismate + phosphate [RHEA:21020]
